Quorum sensing - Lactiplantibacillus paraplantarum
KEGG pathway lpx02024
Organism: Lactiplantibacillus paraplantarum (Prokaryotes > Bacteria > Bacilli > Lactiplantibacillus)
Genes are placed on KEGG's reference pathway by orthology. The organism may not use every step.
Class: Cellular Processes > Cellular community - prokaryotes

Interactions and regulation (reference wiring, genes placed by orthology)
  Key: -> activation, -| inhibition, => induced expression, =| repressed expression, --- binding, -+- dissociation, ..> indirect effect, -/- lost interaction, ... state change.
  ASU28_02020 [agrC] group (ASU28_02020 [agrC], ASU28_02860 [agrC], ASU28_05520 [agrC], ASU28_12430 [agrC], ASU28_12520 [agrC], ASU28_14325 [agrC]) -> ASU28_02025 [agrA] group (ASU28_02025 [agrA], ASU28_02030 [agrA], ASU28_05525 [agrA], ASU28_11240 [agrA], ASU28_12515 [agrA], ASU28_14320 [agrA]) (phosphorylation)
  ASU28_02025 [agrA] group => ASU28_02025 [agrA] group; ASU28_02020 [agrC] group; ASU28_14335 [agrB]
  ASU28_02025 [agrA] group => ASU28_02050 [blpA]; ASU28_02055 [blpB]
  ASU28_04530 [luxS] is linked to R-THMF (relation type not given)
  ASU28_14335 [agrB] is linked to ASU28_02020 [agrC] group via GBAP

Genes
  ASU28_04530: S-ribosylhomocysteine lyase [K07173; EC 4.4.1.21]
  ASU28_06860: anthranilate synthase subunit I [K01657; EC 4.1.3.27]
  ASU28_06865: anthranilate synthase subunit II [K01658; EC 4.1.3.27]
  ASU28_13635: glutamate decarboxylase [K01580; EC 4.1.1.15]
  ASU28_12125: branched-chain amino acid ABC transporter substrate-binding protein [K01999]
  ASU28_12120: ABC transporter permease [K01997]
  ASU28_12115: branched-chain amino acid ABC transporter permease [K01998]
  ASU28_12110: ABC transporter ATP-binding protein [K01995]
  ASU28_12105: ABC transporter ATP-binding protein [K01996]
  ASU28_00545: MBL fold metallo-hydrolase [K13075; EC 3.1.1.81]
  ASU28_05840: pyrimidine reductase [K11752; EC 3.5.4.26, 1.1.1.193]
  ASU28_11350: hypothetical protein [K09936]
  ASU28_14335: accessory regulator AgrB [K07813]
  ASU28_02020: histidine kinase [K07706; EC 2.7.13.3]
  ASU28_02860: hypothetical protein [K07706; EC 2.7.13.3]
  ASU28_05520: histidine kinase [K07706; EC 2.7.13.3]
  ASU28_12430: histidine kinase [K07706; EC 2.7.13.3]
  ASU28_12520: histidine kinase [K07706; EC 2.7.13.3]
  ASU28_14325: histidine kinase [K07706; EC 2.7.13.3]
  ASU28_02025: two-component system response regulator [K07707]
  ASU28_02030: two-component system response regulator [K07707]
  ASU28_05525: two-component system response regulator [K07707]
  ASU28_11240: two-component system response regulator [K07707]
  ASU28_12515: two-component system response regulator [K07707]
  ASU28_14320: two-component system response regulator [K07707]
  ASU28_00080: peptide ABC transporter substrate-binding protein [K15580]
  ASU28_01775: peptide ABC transporter substrate-binding protein [K15580]
  ASU28_01780: peptide ABC transporter substrate-binding protein [K15580]
  ASU28_03205: peptide ABC transporter substrate-binding protein [K15580]
  ASU28_04565: peptide ABC transporter substrate-binding protein [K15580]
  ASU28_04980: peptide ABC transporter substrate-binding protein [K15580]
  ASU28_04985: peptide ABC transporter permease [K15581]
  ASU28_04990: peptide ABC transporter permease [K15582]
  ASU28_04995: peptide ABC transporter ATP-binding protein [K15583]
  ASU28_05000: peptide ABC transporter substrate-binding protein [K10823]
  ASU28_02050: peptide ABC transporter ATP-binding protein [K20344]
  ASU28_02055: bacteriocin ABC transporter [K20345]
  ASU28_06415: OxaA precursor [K03217]
  ASU28_14505: hypothetical protein [K03217]
  ASU28_04125: preprotein translocase subunit SecE [K03073]
  ASU28_04625: preprotein translocase subunit SecG [K03075]
  ASU28_00935: preprotein translocase subunit SecY [K03076]
  ASU28_09910: preprotein translocase subunit YajC [K03210]
  ASU28_04375: preprotein translocase subunit SecA [K03070; EC 7.4.2.8]
  ASU28_06765: signal recognition particle-docking protein FtsY [K03110]
  ASU28_06775: signal recognition particle [K03106; EC 3.6.5.4]
